Organism: Cuculus canorus. Proteins placed by automatic annotation (unreviewed entries).

Other members. Genes: N303_12630 (A0A091FKF5), N303_06517 (A0A091G7T9)

Pathway: glycogen metabolism (glycan biosynthesis) in Cuculus canorus.
